Acetyl-CoA biosynthesis in Sphingobium chungbukense

Class: Metabolic intermediate biosynthesis. Proteins placed by automatic annotation (unreviewed entries).

Sub-pathway: acetyl-CoA from acetate
Step 1 of 2: acetate kinase (EC 2.7.2.1). Genes: ackA (YP76_22745, A0A0M3AJ84)
  acetate + ATP = acetyl phosphate + ADP [RHEA:11352]
